A KEGG organism pathway
Organism: Acinetobacter proteolyticus (Prokaryotes > Bacteria > other Gammaproteobacteria > Acinetobacter)
Genes are placed on KEGG's reference pathway by orthology. The organism may not use every step.
Only part of this genome's gene assignments is listed here.

[Reaction sequence 1 (genes listed for only part of it)]
1) L-Glutamate => 4-Aminobutanoate. Reaction R00261.
2) 4-Aminobutanoate <=> Succinate semialdehyde. 4-Aminobutanoate + 2-Oxoglutarate <=> Succinate semialdehyde + L-Glutamate (R01648, EC 2.6.1.19). Catalysed by 4-aminobutyrate aminotransferase: PY247_19580.
3) Succinate semialdehyde => Succinate. Succinate semialdehyde + NAD+ + H2O <=> Succinate + NADH + H+ (R00713, EC 1.2.1.16). Catalysed by succinate-semialdehyde dehydrogenase / glutarate-semialdehyde dehydrogenase: PY247_02805, PY247_19575. Alternatively: Succinate semialdehyde + NADP+ + H2O <=> Succinate + NADPH + H+ (R00714, EC 1.2.1.16, 1.2.1.79). Catalysed by succinate-semialdehyde dehydrogenase / glutarate-semialdehyde dehydrogenase: PY247_02805, PY247_19575.

[Further reactions]
L-Glutamate <=> Ammonia + 2-Oxoglutarate. L-Glutamate + NAD+ + H2O <=> 2-Oxoglutarate + Ammonia + NADH + H+ (R00243, EC 1.4.1.3). Catalysed by glutamate dehydrogenase (NAD(P)+): PY247_12215, PY247_14190.
L-Glutamate <=> Ammonia + 2-Oxoglutarate. L-Glutamate + NADP+ + H2O <=> 2-Oxoglutarate + Ammonia + NADPH + H+ (R00248, EC 1.4.1.13, 1.4.1.3, 1.4.1.4). Catalysed by glutamate dehydrogenase (NAD(P)+): PY247_12215, PY247_14190; glutamate dehydrogenase (NADP+): gdhA (PY247_21555); glutamate synthase (NADPH) large chain: gltB (PY247_07140).
L-Glutamine + 2-Oxoglutarate => L-Glutamate. 2 L-Glutamate + NADP+ <=> L-Glutamine + 2-Oxoglutarate + NADPH + H+ (R00114, EC 1.4.1.13). Catalysed by glutamate synthase (NADPH) large chain: gltB.
L-Glutamate => L-Glutamine. ATP + L-Glutamate + Ammonia <=> ADP + Orthophosphate + L-Glutamine (R00253, EC 6.3.1.2). Catalysed by glutamine synthetase: glnA (PY247_21170).
L-Glutamine => Ammonia + L-Glutamate. L-Glutamine + H2O <=> L-Glutamate + Ammonia (R00256, EC 3.5.1.2, 6.3.5.5). Catalysed by glutaminase: PY247_12660; carbamoyl-phosphate synthase large subunit: carB (PY247_00755); carbamoyl-phosphate synthase small subunit: carA (PY247_00750).
L-Glutamine => Carbamoyl phosphate. 2 ATP + L-Glutamine + HCO3- + H2O <=> 2 ADP + Orthophosphate + L-Glutamate + Carbamoyl phosphate (R00575, EC 6.3.5.5). Catalysed by carbamoyl-phosphate synthase large subunit: carB; carbamoyl-phosphate synthase small subunit: carA.
L-Glutamine => D-Glucosamine 6-phosphate. L-Glutamine + D-Fructose 6-phosphate <=> L-Glutamate + D-Glucosamine 6-phosphate (R00768, EC 2.6.1.16). Catalysed by glutamine---fructose-6-phosphate transaminase (isomerizing): glmS (PY247_05995).
(S)-1-Pyrroline-5-carboxylate <=> L-Glutamate. (S)-1-Pyrroline-5-carboxylate + NAD+ + 2 H2O <=> L-Glutamate + NADH + H+ (R00707, EC 1.2.1.88). Catalysed by RHH-type transcriptional regulator, proline utilization regulon repressor / proline dehydrogenase / delta 1-pyrroline-5-carboxylate dehydrogenase: putA (PY247_18545).
(S)-1-Pyrroline-5-carboxylate <=> L-Glutamate. (S)-1-Pyrroline-5-carboxylate + NADP+ + 2 H2O <=> L-Glutamate + NADPH + H+ (R00708, EC 1.2.1.88). Catalysed by RHH-type transcriptional regulator, proline utilization regulon repressor / proline dehydrogenase / delta 1-pyrroline-5-carboxylate dehydrogenase: putA.
L-Alanine <=> Pyruvate. L-Alanine + 2-Oxoglutarate <=> Pyruvate + L-Glutamate (R00258, EC 2.6.1.2). Catalysed by alanine-synthesizing transaminase: PY247_18935.
L-Aspartate => Oxaloacetate. L-Aspartate + H2O + Oxygen <=> Oxaloacetate + Ammonia + Hydrogen peroxide (R00357, EC 1.4.3.16). Catalysed by L-aspartate oxidase: nadB (PY247_13305).
L-Aspartate => L-Alanine. L-Aspartate <=> L-Alanine + CO2 (R00397, EC 4.1.1.12). Catalysed by aspartate 4-decarboxylase: PY247_13965.
L-Aspartate => Fumarate. L-Aspartate <=> Fumarate + Ammonia (R00490, EC 4.3.1.1). Catalysed by aspartate ammonia-lyase: aspA (PY247_18530).
L-Aspartate => N6-(1,2-Dicarboxyethyl)-AMP. GTP + IMP + L-Aspartate <=> GDP + Orthophosphate + N6-(1,2-Dicarboxyethyl)-AMP (R01135, EC 6.3.4.4). Catalysed by adenylosuccinate synthase: PY247_13585.
N6-(1,2-Dicarboxyethyl)-AMP => Fumarate. N6-(1,2-Dicarboxyethyl)-AMP <=> Fumarate + AMP (R01083, EC 4.3.2.2). Catalysed by adenylosuccinate lyase: purB (PY247_20400).
L-Aspartate => N-Carbamoyl-L-aspartate. Carbamoyl phosphate + L-Aspartate <=> Orthophosphate + N-Carbamoyl-L-aspartate (R01397, EC 2.1.3.2). Catalysed by aspartate carbamoyltransferase catalytic subunit: PY247_14485.
L-Aspartate => N-(L-Arginino)succinate. ATP + L-Citrulline + L-Aspartate <=> AMP + Diphosphate + N-(L-Arginino)succinate (R01954, EC 6.3.4.5). Catalysed by argininosuccinate synthase: argG (PY247_20170).

Name of this pathway: Alanine, aspartate and glutamate metabolism - Acinetobacter proteolyticus
KEGG pathway aprl00250
Class: Metabolism > Amino acid metabolism
